Inositol phosphate metabolism in Staphylothermus hellenicus DSM 12710
Subsystem of KBase model GCF_000092465.1, a genome-scale metabolic model of Staphylothermus hellenicus DSM 12710. It holds 3 reactions and 2 genes.
The model file names no subsystems; reactions are grouped by the subsystem or pathway that their identifiers have in BiGG, VMH, KEGG or MetaCyc, so a group may be only a fragment of its pathway.

reaction | equation | compartment | EC | gene rule | PMID
1D-myo-Inositol 1-phosphate phosphohydrolase | H2O + Inositol 1-phosphate → Phosphate + L-Inositol | cytosol | 3.1.3.25 | SHELL_RS01265 | -
myo-Inositol-1-phosphate synthase | Inositol 1-phosphate ⇌ D-glucose-6-phosphate | cytosol | - | SHELL_RS02580 | -
1D-myo-Inositol 4-phosphate phosphohydrolase | H2O + Inositol 4-phosphate → Phosphate + L-Inositol | cytosol | 3.1.3.25 | SHELL_RS01265 | -

Genes: SHELL_RS01265, SHELL_RS02580